A KEGG organism pathway
Organism: Rossellomorea sedimentorum (Prokaryotes > Bacteria > Bacilli > Rossellomorea)
Derived from the reference map by orthology, which does not show that the pathway is active here.
Only part of this genome's gene assignments is listed here.

[Reactions]
  D-Fructose 6-phosphate => D-Fructose 1,6-bisphosphate. ATP + D-Fructose 6-phosphate <=> ADP + D-Fructose 1,6-bisphosphate (R00756, EC 2.7.1.11). Catalysed by 6-phosphofructokinase 1: pfkA (V1502_15935).
  D-Fructose 1,6-bisphosphate => D-Fructose 6-phosphate. D-Fructose 1,6-bisphosphate + H2O <=> D-Fructose 6-phosphate + Orthophosphate (R00762, EC 3.1.3.11). Catalysed by fructose-1,6-bisphosphatase II: glpX (V1502_19580).
  D-Glyceraldehyde 3-phosphate <=> Glycerone phosphate (R01015, EC 5.3.1.1). Catalysed by triosephosphate isomerase (TIM): tpiA (V1502_17835).
  D-Fructose 1-phosphate => D-Fructose 1,6-bisphosphate. ATP + D-Fructose 1-phosphate <=> ADP + D-Fructose 1,6-bisphosphate (R13203, EC 2.7.1.56). Catalysed by 1-phosphofructokinase: pfkB (V1502_09620).
  D-Allose 6-phosphate <=> D-Allulose 6-phosphate (R09030, EC 5.3.1.6). Catalysed by ribose 5-phosphate isomerase B: rpiB (V1502_19510).

Name of this pathway: Fructose and mannose metabolism - Rossellomorea sedimentorum
KEGG pathway rsj00051
Class: Metabolism > Carbohydrate metabolism
